L-lysine degradation via saccharopine pathway in Marinobacter fuscus

Class: Amino-acid degradation. Proteins placed by automatic annotation (unreviewed entries).

Sub-pathway: glutaryl-CoA from L-lysine
Step 6 of 6: dihydrolipoyllysine-residue succinyltransferase (EC 2.3.1.61). Genes: C7H09_13285 (A0A2T1K651)
  N(6)-[(R)-dihydrolipoyl]-L-lysyl-[protein] + succinyl-CoA = N(6)-[(R)-S(8)-succinyldihydrolipoyl]-L-lysyl-[protein] + CoA [RHEA:15213]
